Organism: Carpinus fangiana
Source: MapMan bin assignment (PLAZA 5.0)

NOC complexes (7):
Cfa003490, Cfa023248, Cfa010285, Cfa024410, Cfa001600, Cfa005512, Cfa026526

Factor (3):
Cfa011724, Cfa017177, Cfa024980

Factor (1):
Cfa017617

ATP-dependent factor (1):
Cfa003549

Factor (3):
Cfa002549, Cfa016303, Cfa021842

Factor (2):
Cfa023894, Cfa014508

MapMan bin: Protein biosynthesis > ribosome biogenesis > large ribosomal subunit (LSU) > LSU processome > pre-60S ribosomal subunit nuclear export
Identifier: 17.1.2.2.2
Parent bin: Protein biosynthesis > ribosome biogenesis > large ribosomal subunit (LSU) > LSU processome
Child terms with annotated genes: Protein biosynthesis > ribosome biogenesis > large ribosomal subunit (LSU) > LSU processome > pre-60S ribosomal subunit nuclear export > NOC export complexes (7); Protein biosynthesis > ribosome biogenesis > large ribosomal subunit (LSU) > LSU processome > pre-60S ribosomal subunit nuclear export > export factor (ARX1) (3); Protein biosynthesis > ribosome biogenesis > large ribosomal subunit (LSU) > LSU processome > pre-60S ribosomal subunit nuclear export > export factor (Bud20) (1); Protein biosynthesis > ribosome biogenesis > large ribosomal subunit (LSU) > LSU processome > pre-60S ribosomal subunit nuclear export > ATP-dependent export factor (MDN1) (1); Protein biosynthesis > ribosome biogenesis > large ribosomal subunit (LSU) > LSU processome > pre-60S ribosomal subunit nuclear export > export factor (NMD3) (3); Protein biosynthesis > ribosome biogenesis > large ribosomal subunit (LSU) > LSU processome > pre-60S ribosomal subunit nuclear export > export factor (MRT4) (2)
